Pathway: Butanoate metabolism - Amycolatopsis carbonis
KEGG pathway acab00650
Organism: Amycolatopsis carbonis (Prokaryotes > Bacteria > Actinomycetota > Amycolatopsis)
Derived from the reference map by orthology, which does not show that the pathway is active here.
Class: Metabolism > Carbohydrate metabolism

## GABA (gamma-Aminobutyrate) shunt (module M00027, complete in this genome)
1. L-Glutamate => 4-Aminobutanoate. L-Glutamate <=> 4-Aminobutanoate + CO2 (R00261, EC 4.1.1.15). Catalysed by glutamate decarboxylase: QRX50_10900.
2. 4-Aminobutanoate <=> Succinate semialdehyde. 4-Aminobutanoate + 2-Oxoglutarate <=> Succinate semialdehyde + L-Glutamate (R01648, EC 2.6.1.19). Catalysed by 4-aminobutyrate aminotransferase: QRX50_07075, QRX50_15985; 4-aminobutyrate aminotransferase / (S)-3-amino-2-methylpropionate transaminase / 5-aminovalerate transaminase: gabT (QRX50_01590).
3. Succinate semialdehyde => Succinate. Succinate semialdehyde + NAD+ + H2O <=> Succinate + NADH + H+ (R00713, EC 1.2.1.16). Catalysed by succinate-semialdehyde dehydrogenase / glutarate-semialdehyde dehydrogenase: QRX50_15990, QRX50_18240, QRX50_18380, QRX50_30395, QRX50_38465, QRX50_44715. Alternatively: Succinate semialdehyde + NADP+ + H2O <=> Succinate + NADPH + H+ (R00714, EC 1.2.1.16, 1.2.1.79). Catalysed by succinate-semialdehyde dehydrogenase / glutarate-semialdehyde dehydrogenase: QRX50_15990, QRX50_18240, QRX50_18380, QRX50_30395, QRX50_38465, QRX50_44715.

## Ketone body biosynthesis, acetyl-CoA => acetoacetate/3-hydroxybutyrate/acetone (module M00088, partly present)
1. Acetyl-CoA <=> Acetoacetyl-CoA. 2 Acetyl-CoA <=> CoA + Acetoacetyl-CoA (R00238, EC 2.3.1.9). Catalysed by acetyl-CoA C-acetyltransferase: QRX50_08725, QRX50_14890, QRX50_15900, QRX50_38870, QRX50_48540.
2. Acetoacetyl-CoA + Acetyl-CoA => (S)-3-Hydroxy-3-methylglutaryl-CoA. Reaction R01978. No gene is listed for this step.
3. (S)-3-Hydroxy-3-methylglutaryl-CoA => Acetoacetate + Acetyl-CoA. (S)-3-Hydroxy-3-methylglutaryl-CoA <=> Acetyl-CoA + Acetoacetate (R01360, EC 4.1.3.4). Catalysed by hydroxymethylglutaryl-CoA lyase: QRX50_02690, QRX50_28340, QRX50_41655.
4. Acetoacetate <=> (R)-3-Hydroxybutanoate. (R)-3-Hydroxybutanoate + NAD+ <=> Acetoacetate + NADH + H+ (R01361, EC 1.1.1.30). Catalysed by 3-hydroxybutyrate dehydrogenase: QRX50_11135.
5. From the product of step 3: Acetoacetate => Acetone. Acetoacetate <=> Acetone + CO2 (R01366, EC 4.1.1.4). Catalysed by acetoacetate decarboxylase: QRX50_00465, QRX50_24960.

## Further reactions
- Acetoacetate <=> Acetoacetyl-CoA. Succinyl-CoA + Acetoacetate <=> Succinate + Acetoacetyl-CoA (R00410, EC 2.8.3.5). Catalysed by 3-oxoacid CoA-transferase subunit A: QRX50_00295; 3-oxoacid CoA-transferase subunit B: QRX50_00290.
- Acetoacetate => Acetoacetyl-CoA. ATP + Acetoacetate + CoA <=> AMP + Diphosphate + Acetoacetyl-CoA (R01357, EC 6.2.1.16). Catalysed by acetoacetyl-CoA synthetase: QRX50_06495.
- Propan-2-ol <=> Acetone. Propan-2-ol + NAD+ <=> Acetone + NADH + H+ (R10703, EC 1.1.1.-). Catalysed by NAD+-dependent secondary alcohol dehydrogenase Adh1: QRX50_34390.
- Methyl acetate => Methanol. Methyl acetate + H2O <=> Acetate + Methanol (R10705, EC 3.1.1.114). Catalysed by methyl acetate hydrolase: QRX50_31250, QRX50_34955.
- Succinate <=> Fumarate. Quinone + Succinate <=> Hydroquinone + Fumarate (R02164, EC 1.3.5.1). Catalysed by succinate dehydrogenase flavoprotein subunit: sdhA (QRX50_03330), QRX50_18795, QRX50_33620, QRX50_45225; succinate dehydrogenase iron-sulfur subunit: QRX50_03335, QRX50_33625, QRX50_45220; succinate dehydrogenase membrane anchor subunit: QRX50_03325.
- (R)-Malate <=> Pyruvate. (R)-Malate + NAD+ <=> Pyruvate + CO2 + NADH + H+ (R00215, EC 1.1.1.83). Catalysed by tartrate dehydrogenase/decarboxylase / D-malate dehydrogenase: QRX50_15995.
- Pyruvate => (S)-2-Acetolactate. (S)-2-Acetolactate + CO2 <=> 2 Pyruvate (R00226, EC 2.2.1.6). Catalysed by acetolactate synthase I/II/III large subunit: QRX50_05730, QRX50_15965, QRX50_16060, QRX50_28905, QRX50_43875, QRX50_48045; acetolactate synthase I/III small subunit: ilvN (QRX50_48040).
- (R)-Acetoin <=> (R,R)-Butane-2,3-diol. (R,R)-Butane-2,3-diol + NAD+ <=> (R)-Acetoin + NADH + H+ (R02946, EC 1.1.1.4). Catalysed by (R,R)-butanediol dehydrogenase / meso-butanediol dehydrogenase / diacetyl reductase: QRX50_17315, QRX50_24740, QRX50_24785; meso-butanediol dehydrogenase / (S,S)-butanediol dehydrogenase / diacetyl reductase: QRX50_24770.
- Diacetyl => (R)-Acetoin. (R)-Acetoin + NAD+ <=> Diacetyl + NADH + H+ (R02855, EC 1.1.1.303). Catalysed by (R,R)-butanediol dehydrogenase / meso-butanediol dehydrogenase / diacetyl reductase: QRX50_17315, QRX50_24740, QRX50_24785; meso-butanediol dehydrogenase / (S,S)-butanediol dehydrogenase / diacetyl reductase: QRX50_24770.
- Diacetyl => (S)-Acetoin. Diacetyl + NADH + H+ <=> (S)-Acetoin + NAD+ (R09078, EC 1.1.1.304). Catalysed by meso-butanediol dehydrogenase / (S,S)-butanediol dehydrogenase / diacetyl reductase: QRX50_24770.
- (S)-Acetoin <=> (S,S)-Butane-2,3-diol. (S,S)-Butane-2,3-diol + NAD+ <=> (S)-Acetoin + NADH + H+ (R03707, EC 1.1.1.76). Catalysed by meso-butanediol dehydrogenase / (S,S)-butanediol dehydrogenase / diacetyl reductase: QRX50_24770.
- Pyruvate => Acetyl-CoA. 2 Reduced ferredoxin + Acetyl-CoA + CO2 + 2 H+ <=> 2 Oxidized ferredoxin + Pyruvate + CoA (R01196, EC 1.2.7.11). Catalysed by 2-oxoglutarate/2-oxoacid ferredoxin oxidoreductase subunit alpha: QRX50_04700; 2-oxoglutarate/2-oxoacid ferredoxin oxidoreductase subunit beta: QRX50_04705.
- Butanal => Butanoyl-CoA. Butanal + CoA + NAD+ <=> Butanoyl-CoA + NADH + H+ (R01172, EC 1.2.1.10). Catalysed by acetaldehyde dehydrogenase: QRX50_14480.
- Butanoyl-CoA => Crotonoyl-CoA. Butanoyl-CoA + FAD <=> FADH2 + Crotonoyl-CoA (R01175, EC 1.3.8.1). Catalysed by butyryl-CoA dehydrogenase: QRX50_39835.
- Crotonoyl-CoA <=> (S)-3-Hydroxybutanoyl-CoA. (S)-3-Hydroxybutanoyl-CoA <=> Crotonoyl-CoA + H2O (R03026, EC 4.2.1.150, 4.2.1.17). Catalysed by enoyl-CoA hydratase: QRX50_17330, QRX50_38835, QRX50_38915, QRX50_39155, QRX50_39825, QRX50_48405; short-chain-enoyl-CoA hydratase: QRX50_26385; 3-hydroxyacyl-CoA dehydrogenase / enoyl-CoA hydratase / 3-hydroxybutyryl-CoA epimerase: QRX50_15905.
- (S)-3-Hydroxybutanoyl-CoA <=> Acetoacetyl-CoA. (S)-3-Hydroxybutanoyl-CoA + NAD+ <=> Acetoacetyl-CoA + NADH + H+ (R01975, EC 1.1.1.35). Catalysed by 3-hydroxyacyl-CoA dehydrogenase / enoyl-CoA hydratase / 3-hydroxybutyryl-CoA epimerase: QRX50_15905.
- (S)-3-Hydroxybutanoyl-CoA <=> Acetoacetyl-CoA. (S)-3-Hydroxybutanoyl-CoA + NADP+ <=> Acetoacetyl-CoA + NADPH + H+ (R01976, EC 1.1.1.157). Catalysed by 3-hydroxybutyryl-CoA dehydrogenase: QRX50_10010, QRX50_10600, QRX50_38865.
- (S)-3-Hydroxybutanoyl-CoA <=> (R)-3-Hydroxybutanoyl-CoA (R03276, EC 5.1.2.3). Catalysed by 3-hydroxyacyl-CoA dehydrogenase / enoyl-CoA hydratase / 3-hydroxybutyryl-CoA epimerase: QRX50_15905.
- (R)-3-Hydroxybutanoyl-CoA <=> Poly-beta-hydroxybutyrate. n (R)-3-Hydroxybutanoyl-CoA <=> Poly-beta-hydroxybutyrate + n CoA (R04254, EC 2.3.1.304). Catalysed by poly[(R)-3-hydroxyalkanoate] polymerase subunit PhaC: QRX50_15875.
- Maleic acid <=> Fumarate (R01087, EC 5.2.1.1). Catalysed by maleate isomerase: QRX50_16015.
- Vinylacetyl-CoA <=> Crotonoyl-CoA (R03031, EC 5.3.3.3). Catalysed by 4-hydroxybutyryl-CoA dehydratase / vinylacetyl-CoA-Delta-isomerase: QRX50_27210.
- 2-Hydroxyglutarate <=> 2-Hydroxyglutaryl-CoA. Acetyl-CoA + 2-Hydroxyglutarate <=> Acetate + 2-Hydroxyglutaryl-CoA (R04000, EC 2.8.3.12). Catalysed by glutaconate CoA-transferase, subunit A: QRX50_38850, QRX50_47410; glutaconate CoA-transferase, subunit B: QRX50_38845, QRX50_47405.
- 4-Hydroxybutyryl-CoA <=> Crotonoyl-CoA. 4-Hydroxybutyryl-CoA <=> Crotonoyl-CoA + H2O (R10782, EC 4.2.1.120). Catalysed by 4-hydroxybutyryl-CoA dehydratase / vinylacetyl-CoA-Delta-isomerase: QRX50_27210.
- meso-2,3-Butanediol <=> (S)-Acetoin. meso-2,3-Butanediol + NAD+ <=> (S)-Acetoin + NADH + H+ (R10504, EC 1.1.1.-). Catalysed by (R,R)-butanediol dehydrogenase / meso-butanediol dehydrogenase / diacetyl reductase: QRX50_17315, QRX50_24740, QRX50_24785.
- meso-2,3-Butanediol <=> (R)-Acetoin. meso-2,3-Butanediol + NAD+ <=> (R)-Acetoin + NADH + H+ (R10505, EC 1.1.1.-). Catalysed by meso-butanediol dehydrogenase / (S,S)-butanediol dehydrogenase / diacetyl reductase: QRX50_24770.
- Propane => Propan-2-ol. Propane + NADH + H+ + Oxygen <=> Propan-2-ol + NAD+ + H2O (R10702, EC 1.14.13.227). Catalysed by propane 2-monooxygenase large subunit: QRX50_30625, QRX50_39925; propane 2-monooxygenase small subunit: QRX50_30615, QRX50_39915.

## Modules complete in this genome
- GABA (gamma-Aminobutyrate) shunt (M00027)
